Organism: Arachis ipaensis

Inferred computationally, by protein orthology, from the curated rice pathway; names of forms and residue numbers follow that pathway's proteins.

Steps (the source gives no order):

Step 1: delphinidin 3,5,3'-triglucoside+caffeoyl-CoA->delphinidin 3-O-glucosyl-5-O-caffeoylglucoside-3'-O-glucoside+coenzyme A
Reaction: delphinidin 3,5,3'-triglucoside + caffeoyl-CoA -> delphinidin 3-O-glucosyl-5-O-caffeoylglucoside-3'-O-glucoside + CoA-SH
Location: cytosol
Catalysed by: Homologues of transferase family protein (LOC_OS04G54570.1), acyltransferase activity, transferring groups other than amino-acyl groups (EC 2.3.1)
Where:
  delphinidin 3,5,3'-triglucoside = delphinidin 3,3',5-tri-O-glucoside
  CoA-SH = coenzyme A(4-)
  Homologues of transferase family protein (LOC_OS04G54570.1) = any of Araip.LDX41, Araip.V9DT8, Araip.XH0KD, Araip.X6FZN, Araip.R1VPM, Araip.3R88A, Araip.C14IB, Araip.13WAT, Araip.1K5GM, Araip.QF01Q, Araip.A5NYB, Araip.RPB7A, Araip.QC6BH, Araip.5Q10M, Araip.3P4XT

Step 2: delphinidin-3,5-diglucoside+caffeoyl-CoA->delphinidin 3-O-glucosyl-5-O-caffeoylglucoside+coenzyme A
Reaction: delphinidin-3,5-diglucoside + caffeoyl-CoA -> delphinidin 3-O-glucosyl-5-O-caffeoylglucoside + CoA-SH
Location: cytosol
Catalysed by: Homologues of transferase family protein (LOC_OS04G54570.1), anthocyanin 5-(6'''-hydroxycinnamoyltransferase) activity (EC 2.3.1.153)

Members (15): Araip.13WAT, Araip.1K5GM, Araip.3P4XT, Araip.3R88A, Araip.5Q10M, Araip.A5NYB, Araip.C14IB, Araip.LDX41, Araip.QC6BH, Araip.QF01Q, Araip.R1VPM, Araip.RPB7A, Araip.V9DT8, Araip.X6FZN, Araip.XH0KD

Name of the pathway: Gentiodelphin biosynthesis
Plant Reactome R-AIP-1119550; GO: anthocyanin-containing compound biosynthetic process (GO:0009718)

Parent pathway: Secondary metabolism